D-alanine biosynthesis in Nitrincola iocasae

Class: Amino-acid biosynthesis. Proteins placed by automatic annotation (unreviewed entries).

Sub-pathway: D-alanine from L-alanine
Step 1 of 1: alanine racemase (EC 5.1.1.1). Genes: alr (F5I99_12880, A0A5J6LGJ4)
  L-alanine = D-alanine [RHEA:20249]
